Pathway: Carbon fixation pathways in prokaryotes - Helicobacter pylori 26695
KEGG pathway hpy00720
Organism: Helicobacter pylori 26695 (Prokaryotes > Bacteria > Campylobacterota > Helicobacter)
Genes are placed on KEGG's reference pathway by orthology. The organism may not use every step.
Class: Metabolism > Energy metabolism

Reductive citrate cycle (Arnon-Buchanan cycle) (module M00173, partly present)
1) Acetyl-CoA => Pyruvate. 2 Reduced ferredoxin + Acetyl-CoA + CO2 + 2 H+ <=> 2 Oxidized ferredoxin + Pyruvate + CoA (R01196, EC 1.2.7.1, 1.2.7.11). Catalysed by pyruvate ferredoxin oxidoreductase alpha subunit: HP_1110; pyruvate ferredoxin oxidoreductase beta subunit: HP_1111; pyruvate ferredoxin oxidoreductase delta subunit: HP_1109; pyruvate ferredoxin oxidoreductase gamma subunit: HP_1108; 2-oxoglutarate/2-oxoacid ferredoxin oxidoreductase subunit alpha: HP_0589; 2-oxoglutarate/2-oxoacid ferredoxin oxidoreductase subunit beta: HP_0590. Alternatively: Pyruvate + CoA + Oxidized flavodoxin <=> Acetyl-CoA + CO2 + Reduced flavodoxin (R10866, EC 1.2.8.1). Catalysed by pyruvate synthase (flavodoxin) subunit A: HP_1110; pyruvate synthase (flavodoxin) subunit B: HP_1111; pyruvate synthase (flavodoxin) subunit C: HP_1108; pyruvate synthase (flavodoxin) subunit D: HP_1109.
2) Pyruvate => Phosphoenolpyruvate. ATP + Pyruvate + H2O <=> AMP + Phosphoenolpyruvate + Orthophosphate (R00199, EC 2.7.9.2). Catalysed by pyruvate, water dikinase: HP_0121.
3) Phosphoenolpyruvate => Oxaloacetate. Reaction R00345. No gene is listed for this step.
4) Oxaloacetate => (S)-Malate. Reaction R00342. No gene is listed for this step.
5) (S)-Malate <=> Fumarate. (S)-Malate <=> Fumarate + H2O (R01082, EC 4.2.1.2). Catalysed by fumarate hydratase, class II: HP_1325.
6) Fumarate <=> Succinate. Quinone + Succinate <=> Hydroquinone + Fumarate (R02164, EC 1.3.5.1). Catalysed by succinate dehydrogenase flavoprotein subunit: HP_0192; succinate dehydrogenase iron-sulfur subunit: HP_0191; succinate dehydrogenase subunit C: HP_0193.
7) Succinate => Succinyl-CoA. Reaction R00405. No gene is listed for this step.
8) Succinyl-CoA => 2-Oxoglutarate. 2 Reduced ferredoxin + Succinyl-CoA + CO2 + 2 H+ <=> 2 Oxidized ferredoxin + 2-Oxoglutarate + CoA (R01197, EC 1.2.7.11, 1.2.7.3). Catalysed by 2-oxoglutarate/2-oxoacid ferredoxin oxidoreductase subunit alpha: HP_0589; 2-oxoglutarate/2-oxoacid ferredoxin oxidoreductase subunit beta: HP_0590; 2-oxoglutarate ferredoxin oxidoreductase subunit delta: HP_0588; 2-oxoglutarate ferredoxin oxidoreductase subunit gamma: HP_0591.
9) 2-Oxoglutarate => Isocitrate. Isocitrate + NADP+ <=> 2-Oxoglutarate + CO2 + NADPH + H+ (R00267, EC 1.1.1.42). Catalysed by isocitrate dehydrogenase: HP_0027.
10) Isocitrate => cis-Aconitate. Isocitrate <=> cis-Aconitate + H2O (R01900, EC 4.2.1.3). Catalysed by aconitate hydratase 2 / 2-methylisocitrate dehydratase: HP_0779.
11) cis-Aconitate => Citrate. Citrate <=> cis-Aconitate + H2O (R01325, EC 4.2.1.3). Catalysed by aconitate hydratase 2 / 2-methylisocitrate dehydratase: HP_0779.
12) Citrate => (3S)-Citryl-CoA. Reaction R01322. No gene is listed for this step.
13) (3S)-Citryl-CoA => Oxaloacetate + Acetyl-CoA. Reaction R00354. No gene is listed for this step.

Further reactions
  Acetyl-CoA => Malonyl-CoA. ATP + Acetyl-CoA + HCO3- <=> ADP + Orthophosphate + Malonyl-CoA (R00742, EC 6.4.1.2). Catalysed by acetyl-CoA carboxylase, biotin carboxylase subunit: HP_0370; acetyl-CoA carboxylase carboxyl transferase subunit alpha: HP_0557; acetyl-CoA carboxylase carboxyl transferase subunit beta: HP_0950; acetyl-CoA carboxylase biotin carboxyl carrier protein: HP_0371.
  Acetoacetyl-CoA => Acetyl-CoA. 2 Acetyl-CoA <=> CoA + Acetoacetyl-CoA (R00238, EC 2.3.1.9). Catalysed by acetyl-CoA C-acetyltransferase: HP_0690.
  10-Formyltetrahydrofolate => 5,10-Methenyltetrahydrofolate. 5,10-Methenyltetrahydrofolate + H2O <=> 10-Formyltetrahydrofolate + H+ (R01655, EC 3.5.4.9). Catalysed by methylenetetrahydrofolate dehydrogenase (NADP+) / methenyltetrahydrofolate cyclohydrolase: HP_0577.
  5,10-Methenyltetrahydrofolate => 5,10-Methylenetetrahydrofolate. 5,10-Methylenetetrahydrofolate + NADP+ <=> 5,10-Methenyltetrahydrofolate + NADPH (R01220, EC 1.5.1.5). Catalysed by methylenetetrahydrofolate dehydrogenase (NADP+) / methenyltetrahydrofolate cyclohydrolase: HP_0577.
  Acetate => Acetyl-CoA. ATP + Acetate + CoA <=> AMP + Diphosphate + Acetyl-CoA (R00235, EC 6.2.1.1). Catalysed by acetyl-CoA synthetase: HP_1045.
